Mismatch repair - Halomonas kashgarensis
KEGG pathway hka03430
Organism: Halomonas kashgarensis (Prokaryotes > Bacteria > other Gammaproteobacteria > Halomonas)
Genes are placed on KEGG's reference pathway by orthology. The organism may not use every step.
Only part of this genome's gene assignments is listed here.
Class: Genetic Information Processing > Replication and repair

DNA mismatch repair (MMR) is a highly conserved biological pathway that plays a key role in maintaining genomic stability. MMR corrects DNA mismatches generated during DNA replication, thereby preventing mutations from becoming permanent in dividing cells. MMR also suppresses homologous recombination and was recently shown to play a role in DNA damage signaling. Defects in MMR are associated with genome-wide instability, predisposition to certain types of cancer including HNPCC, resistance to certain chemotherapeutic agents, and abnormalities in meiosis and sterility in mammalian systems. The Escherichia coli MMR pathway has been extensively studied and is well characterized. In E. coli, the mismatch-activated MutS-MutL-ATP complex licenses MutH to incise the nearest unmethylated GATC sequence. UvrD and an exonuclease generate a gap. This gap is filled by pol III and DNA ligase. The GATC sites are then methylated by Dam. Several human MMR proteins have been identified based on their homology to E. coli MMR proteins. These include human homologs of MutS and MutL. Although E. coli MutS and MutL proteins are homodimers, human MutS and MutL homologs are heterodimers. The role of hemimethylated dGATC sites as a signal for strand discrimination is not conserved from E. coli to human. Human MMR is presumed to be nick-directed in vivo, and is thought to discriminate daughter and template strands using a strand-specific nick.

Genes:
* sbcB (R5M92_13315): exodeoxyribonuclease I [K01141; EC 3.1.11.1]
* dnaE (R5M92_09955): DNA polymerase III subunit alpha [K02337; EC 2.7.7.7]
* dnaN (R5M92_00010): DNA polymerase III subunit beta [K02338; EC 2.7.7.7]
* mutS (R5M92_09225): DNA mismatch repair protein MutS [K03555]
* uvrD (R5M92_15560): ATP-dependent DNA helicase UvrD/PcrA/SRS2 [K03657; EC 5.6.2.4]
